# Protein homeostasis > ubiquitin-proteasome system > ubiquitin-fold protein conjugation > SUMO conjugation (sumoylation)

Organism: Elaeis guineensis
Source: MapMan bin assignment (PLAZA 5.0)

Protein homeostasis > ubiquitin-proteasome system > ubiquitin-fold protein conjugation > SUMO conjugation (sumoylation) > ubiquitin-fold protein (SUMO) (3):
p5.00_sc00061_p0053 p5.00_sc00157_p0005 p5.00_sc00082_p0009

Protein homeostasis > ubiquitin-proteasome system > ubiquitin-fold protein conjugation > SUMO conjugation (sumoylation) > SUMO activating E1 heterodimer (4):
- p5.00_sc00152_p0024
- p5.00_sc00067_p0034
- p5.00_sc00067_p0033
- p5.00_sc00108_p0028

Protein homeostasis > ubiquitin-proteasome system > ubiquitin-fold protein conjugation > SUMO conjugation (sumoylation) > SUMO conjugation E2 enzyme (SCE1) (1):
p5.00_sc00002_p0443

Protein homeostasis > ubiquitin-proteasome system > ubiquitin-fold protein conjugation > SUMO conjugation (sumoylation) > SUMO E3 ligase activities (4):
- p5.00_sc00003_p0165
- p5.00_sc00033_p0007
- p5.00_sc00121_p0067
- p5.00_sc00065_p0034

Protein homeostasis > ubiquitin-proteasome system > ubiquitin-fold protein conjugation > SUMO conjugation (sumoylation) > SUMO chain-forming-ligase E4 enzyme (PIAL) (2):
p5.00_sc00001_p0374, p5.00_sc00018_p0045

Identifier: 19.2.2.2
Parent bin: Protein homeostasis > ubiquitin-proteasome system > ubiquitin-fold protein conjugation
Child terms with annotated genes: Protein homeostasis > ubiquitin-proteasome system > ubiquitin-fold protein conjugation > SUMO conjugation (sumoylation) > ubiquitin-fold protein (SUMO) (3); Protein homeostasis > ubiquitin-proteasome system > ubiquitin-fold protein conjugation > SUMO conjugation (sumoylation) > SUMO activating E1 heterodimer (4); Protein homeostasis > ubiquitin-proteasome system > ubiquitin-fold protein conjugation > SUMO conjugation (sumoylation) > SUMO conjugation E2 enzyme (SCE1) (1); Protein homeostasis > ubiquitin-proteasome system > ubiquitin-fold protein conjugation > SUMO conjugation (sumoylation) > SUMO E3 ligase activities (4); Protein homeostasis > ubiquitin-proteasome system > ubiquitin-fold protein conjugation > SUMO conjugation (sumoylation) > SUMO chain-forming-ligase E4 enzyme (PIAL) (2)
